Peroxisomal fatty acid beta-oxidation in Fusarium pseudoanthophilum

Class: Lipid metabolism. Proteins placed by automatic annotation (unreviewed entries).

Member: acyl-CoA oxidase (EC 1.3.3.6). Genes: FPANT_13270 (A0A8H5KF63)
  a 2,3-saturated acyl-CoA + O2 = a (2E)-enoyl-CoA + H2O2 [RHEA:38959]
